(S)-allantoin degradation in Paenochrobactrum gallinarii

Class: Nitrogen metabolism. Proteins placed by automatic annotation (unreviewed entries).

Member: ureidoglycolate lyase (EC 4.3.2.3). Genes: allA (FHS77_001129, A0A841LR77)
  (S)-ureidoglycolate = urea + glyoxylate [RHEA:11304]
